MapMan bin: Cell cycle > organelle machineries > DNA replication > DNA gyrase complex
Species: Galdieria sulphuraria
Database: MapMan bin assignment (Mercator4 X4, Ensembl Plants 39)
Identifier: 13.5.1.3
Parent bin: Cell cycle > organelle machineries > DNA replication
Child terms with annotated genes: Cell cycle > organelle machineries > DNA replication > DNA gyrase complex > subunit A (1); Cell cycle > organelle machineries > DNA replication > DNA gyrase complex > subunit B (1)

Cell cycle > organelle machineries > DNA replication > DNA gyrase complex > subunit A (1):
Gasu_10570

Cell cycle > organelle machineries > DNA replication > DNA gyrase complex > subunit B (1):
Gasu_46310
